D-ribose degradation in Desulfotalea psychrophila LSv54

Class: Carbohydrate metabolism. Proteins placed by automatic annotation (unreviewed entries).

Member: deoxyribokinase (EC 2.7.1.229). Genes: deoK (DP1974, Q6ALS2)
  2-deoxy-D-ribose + ATP = 2-deoxy-D-ribose 5-phosphate + ADP + H(+) [RHEA:30871]
